Cell adhesion molecules - Chlamydotis macqueenii (Macqueen's bustard)
KEGG pathway cmac04514
Organism: Chlamydotis macqueenii (Macqueen's bustard) (Eukaryotes > Animals > Birds > other Neoaves)
Projected from a reference pathway through KEGG orthologs, so not all of it need apply to this organism.
Class: Environmental Information Processing > Signaling molecules and interaction

Cell adhesion molecules (CAMs) are (glyco)proteins expressed on the cell surface and play a critical role in a wide array of biologic processes that include hemostasis, the immune response, inflammation, embryogenesis, and development of neuronal tissue. There are four main groups: the integrin family, the immunoglobulin superfamily, selectins, and cadherins. Membrane proteins that mediate immune cell–cell interactions fall into different categories, namely those involved in antigen recognition, costimulation and cellular adhesion. Furthermore cell-cell adhesions are important for brain morphology and highly coordinated brain functions such as memory and learning. During early development of the nervous system, neurons elongate their axons towards their targets and establish and maintain synapses through formation of cell-cell adhesions. Cell-cell adhesions also underpin axon-axon contacts and link neurons with supporting schwann cells and oligodendrocytes.

[Interactions and regulation (reference wiring, genes placed by orthology)]
* Key: -> activation, -| inhibition, => induced expression, =| repressed expression, --- binding, -+- dissociation, ..> indirect effect, -/- lost interaction, ... state change.
* CLDN12 group (CLDN12, CLDN14, CLDN2, CLDN20, CLDN1, CLDN11, CLDN10, CLDN16, CLDN23, CLDN34, CLDN18, 104473070 [CLDN], 104484317 [CLDN], 104484318 [CLDN], 104484435 [CLDN], 104484436 [CLDN], 104482351 [CLDN]) --- CLDN12 group
* NECTIN3 --- 104479584 [NECTIN1]
* 104486105 [CD80] -> CD28; CTLA4; CD274
* CD86 -> CD28; CTLA4
* ICOSLG -> ICOS; CD28; CTLA4
* VSIR -> IGSF11
* CD274 -> 104486105 [CD80]
* JAM2 --- JAM2; JAM3
* JAM3 --- JAM2; JAM3
* ESAM --- ESAM
* CDH5 --- CDH5
* JAM3 --- ITGB2
* CDH2 -> CDH2
* NCAM1 --- NCAM1
* NEGR1 --- NEGR1
* NFASC --- CNTN1
* CNTN2 --- CNTN2
* 104479584 [NECTIN1] -> 104479584 [NECTIN1]
* CD274 -> PDCD1
* CD40 --- CD40LG
* PECAM1 --- PECAM1
* XG/CD99L2 --- XG/CD99L2
* JAM2 --- the complex of ITGB1 + ITGA4
* LRRC4C -> NTNG1
* CDH2 --- CDH2
* PDCD1LG2 -> PDCD1
* CD40LG -> CD40
* CD28 -> 104486105 [CD80]
* JAM3 --- ITGB2
* SELE --- GLG1
* PTPRD --- SLITRK3
* ITGB2 -> CD226
* PECAM1 -> PECAM1
* CNTN1 -> NRCAM
* NCAM1 -> NCAM1
* CADM3 --- CADM3
* NFASC --- CNTN1
* CNTN2 --- CNTN2
* CNTN2 --- CNTN2
* CDH4 -> CDH4

[Genes]
* CD2 (104479884): T-cell surface antigen CD2 [K06449]
* VSIR (104474516): platelet receptor Gi24 [K23268]
* IGSF11 (104481152): immunoglobulin superfamily member 11 [K06791]
* 104486105: T-lymphocyte activation antigen CD80-like [K05412]
* CD274 (104474830): programmed cell death 1 ligand 1 [K06745]
* CD28 (104482216): T-cell-specific surface glycoprotein CD28 [K06470]
* CD86 (104484186): T-lymphocyte activation antigen CD86-like [K05413]
* CTLA4 (104476820): cytotoxic T-lymphocyte protein 4 [K06538]
* ICOSLG (104486410): ICOS ligand-like [K06710]
* ICOS (104482891): inducible T-cell costimulator-like [K06713]
* CD4 (104485855): T-cell surface glycoprotein CD4-like [K06454]
* CD8A (104480007): T-cell surface glycoprotein CD8 alpha chain [K06458]
* CD8B (104485322): T-cell surface glycoprotein CD8 beta chain [K06459]
* PDCD1LG2 (104479223): programmed cell death 1 ligand 2 [K06708]
* CD276 (104485249): CD276 antigen [K06746]
* VTCN1 (104480380): V-set domain-containing T-cell activation inhibitor 1 [K06747]
* PDCD1 (104479685): programmed cell death protein 1 [K06744]
* CD40 (104485413): tumor necrosis factor receptor superfamily member 5-like [K03160]
* CD40LG (104479347): CD40 ligand [K03161]
* ALCAM (104481535): CD166 antigen [K06547]
* CD226 (104477698): LOW QUALITY PROTEIN: CD226 antigen [K06567]
* ITGB2 (104480799): integrin beta-2 [K06464]
* PTPRC (104484819): receptor-type tyrosine-protein phosphatase C [K06478; EC 3.1.3.48]
* NECTIN3 (104478921): LOW QUALITY PROTEIN: nectin-3-like [K06592]
* CLDN12 (104472968): claudin-12 [K06087]
* CLDN14 (104478128): claudin-14 [K06087]
* CLDN2 (104478416): claudin-2 [K06087]
* CLDN20 (104483150): LOW QUALITY PROTEIN: claudin-20 [K06087]
* 104473070: claudin-16-like [K06087]
* CLDN1 (104479269): claudin-1 [K06087]
* CLDN11 (104484066): claudin-11-like [K06087]
* 104484317: claudin-8-like [K06087]
* 104484318: claudin-8-like [K06087]
* 104484435: claudin-22-like [K06087]
* 104484436: claudin-22-like [K06087]
* CLDN10 (104480228): claudin-10 [K06087]
* CLDN16 (104476040): claudin-16 [K06087]
* CLDN23 (104480967): claudin-23 [K06087]
* CLDN34 (104486712): claudin-4 [K06087]
* 104482351: claudin-19-like [K06087]
* CLDN18 (104482895): claudin-18 isoform X1 [K06087]
* JAM2 (104474990): junctional adhesion molecule B [K06735]
* JAM3 (104486872): junctional adhesion molecule C [K06785]
* ESAM (104477925): endothelial cell-selective adhesion molecule-like [K06787]
* CDH5 (104487777): cadherin-5 [K06533]
* PECAM1 (104475846): platelet endothelial cell adhesion molecule-like [K06471]
* XG (104484267): glycoprotein Xg [K06520]
* CD99L2 (104487176): CD99 antigen-like protein 2 [K06520]
* 104476705: LOW QUALITY PROTEIN: P-selectin-like [K06496]
* ITGA4 (104483456): integrin alpha-4 [K06483]
* ITGB1 (104485128): integrin beta-1 [K05719]
* ITGA9 (104486612): LOW QUALITY PROTEIN: integrin alpha-9 [K06585]
* CD34 (104476995): hematopoietic progenitor cell antigen CD34 [K06474]
* GLG1 (104481071): Golgi apparatus protein 1 [K06816]
* SELE (104475445): E-selectin-like [K06494]
* 104479584: LOW QUALITY PROTEIN: nectin-1-like [K06081]
* CDH2 (104482730): cadherin-2 [K06736]
* NCAM1 (104484799): neural cell adhesion molecule 1 [K06491]
* NEGR1 (104481679): protein CEPU-1-like [K06775]
* NTNG1 (104484354): netrin-G1-like [K07522]
* LRRC4C (104478034): leucine-rich repeat-containing protein 4C [K07523]
* NTNG2 (104485155): LOW QUALITY PROTEIN: netrin-G2-like [K16359]
* PTPRF (104476492): receptor-type tyrosine-protein phosphatase F [K05695; EC 3.1.3.48]
* SDC1 (104487361): syndecan-1 [K06257]
* SDC2 (104473550): syndecan-2 [K16336]
* SDC3 (104487667): syndecan-3 [K16337]
* SDC4 (104478613): syndecan-4 [K16338]
* ITGAV (104473639): integrin alpha-V [K06487]
* ITGB8 (104475026): integrin beta-8 [K06591]
* ITGA8 (104481813): integrin alpha-8 [K06584]
* NLGN3 (104479863): neuroligin-3 isoform X1 [K07378]
* NLGN1 (104477759): neuroligin-1 [K07378]
* SLITRK1 (104474461): LOW QUALITY PROTEIN: SLIT and NTRK-like protein 1 [K25832]
* SLITRK2 (104474833): SLIT and NTRK-like protein 2 [K25833]
* SLITRK4 (104479404): SLIT and NTRK-like protein 4 [K25835]
* SLITRK5 (104484657): SLIT and NTRK-like protein 5 [K25836]
* SLITRK6 (104475412): SLIT and NTRK-like protein 6 [K25837]
* PTPRD (104476162): receptor-type tyrosine-protein phosphatase delta [K06777; EC 3.1.3.48]
* SLITRK3 (104485148): SLIT and NTRK-like protein 3 [K25834]
* CADM3 (104485654): cell adhesion molecule 3 [K06780]
* NRCAM (104487270): neuronal cell adhesion molecule [K06756]
* CNTN1 (104482411): contactin-1 [K06759]
* CNTN2 (104478349): contactin-2 [K06760]
* NFASC (104486343): neurofascin [K06757]
* VCAN (104486518): versican core protein-like [K06793]
* ITGA6 (104481361): integrin alpha-6 [K06485]
* CDH4 (104486447): cadherin-4 [K06797]
* NEO1 (104485048): neogenin [K06766]
